Pathway: Carbapenem biosynthesis - Natronorubrum bangense
KEGG pathway nbg00332
Organism: Natronorubrum bangense (Prokaryotes > Archaea > Methanobacteriota > Natronorubrum)
The steps and any description are KEGG's general ones. This genome's genes are matched to them by orthology.
Class: Metabolism > Biosynthesis of other secondary metabolites

## Reactions
  L-Glutamate => L-Glutamyl 5-phosphate. ATP + L-Glutamate <=> ADP + L-Glutamyl 5-phosphate (R00239, EC 2.7.2.11). Catalysed by glutamate 5-kinase: proB (DV706_21300).
  L-Glutamyl 5-phosphate => L-Glutamate 5-semialdehyde. L-Glutamate 5-semialdehyde + Orthophosphate + NADP+ <=> L-Glutamyl 5-phosphate + NADPH + H+ (R03313, EC 1.2.1.41). Catalysed by glutamate-5-semialdehyde dehydrogenase: DV706_21305.
